L-homocysteine biosynthesis in Pseudidiomarina insulisalsae

Class: Amino-acid biosynthesis. Proteins placed by automatic annotation (unreviewed entries).

Sub-pathway: L-homocysteine from S-adenosyl-L-homocysteine
Step 1 of 1: adenosylhomocysteinase (EC 3.13.2.1). Genes: ahcY (CWI71_03610, A0A432YNR2)
  S-adenosyl-L-homocysteine + H2O = L-homocysteine + adenosine [RHEA:21708]
